Carbohydrate metabolism > fermentation
Durio zibethinus, MapMan bin assignment (PLAZA 5.0)

Identifier: 3.11
Parent bin: Carbohydrate metabolism
Child terms with annotated genes: Carbohydrate metabolism > fermentation > acetic acid biosynthesis (19); Carbohydrate metabolism > fermentation > lactic acid fermentation (2)

Carbohydrate metabolism > fermentation > acetic acid biosynthesis (19):
Duzib138G1941, Duzib205G1051, Duzib192G0580, Duzib251G0921, Duzib093G0181, Duzib147G1520, Duzib268G1485, Duzib093G1933, Duzib093G1039, Duzib093G1268, Duzib068G1362, Duzib128G0952, Duzib168G1961, Duzib147G1523, Duzib235G0602, Duzib268G0724, Duzib248G0319, Duzib138G1403, Duzib116G0787

Carbohydrate metabolism > fermentation > lactic acid fermentation (2):
Duzib084G0825 Duzib205G2002
